Aromatic Compounds Degradation, B Ketoadipate pathway in Poseidonocella pacifica DSM 29316
Subsystem of EMBL GEMs Poseidonocella pacifica DSM 29316, a genome-scale metabolic model of Poseidonocella pacifica DSM 29316. It holds 13 reactions and 8 genes.
The model file names no subsystems; reactions are grouped by the subsystem or pathway that their identifiers have in BiGG, VMH, KEGG or MetaCyc, so a group may be only a fragment of its pathway.

- 4-Hydroxybenzoate + H+ + NADPH + O2 → H2O + NADP+ + 3,4-Dihydroxybenzoate in the cytosol. 4 hydroxybenzoate NADPHoxygen oxidoreductase  3 hydroxylating (EC 1.14.13.33), encoded by WP_092061610.1.
- O2 + 3,4-Dihydroxybenzoate → 2 H+ + Cis,cis-Butadiene-1,2,4-tricarboxylate in the cytosol. Protocatechuate 3 4 dioxygenase (EC 1.13.11.3), encoded by WP_092065899.1 and WP_092065901.1.
- H+ + Cis,cis-Butadiene-1,2,4-tricarboxylate → 4-Carboxymuconolactone in the cytosol. MUCCY kt (EC 5.5.1.2), encoded by WP_092065895.1.
- H+ + 4-Carboxymuconolactone → CO2 + 5-Oxo-4,5-dihydrofuran-2-acetate in the cytosol. 4CMLCL kt (EC 4.1.1.44), encoded by WP_092065903.1.
- H2O + 5-Oxo-4,5-dihydrofuran-2-acetate → H+ + 3-Oxoadipate in the cytosol. 3-oxoadipate enol-lactone hydrolase (EC 3.1.1.24), encoded by WP_092063270.1.
- Succinyl-CoA + 3-Oxoadipate → 3-Oxoadipyl-CoA + Succinate in the cytosol. 3-oxoadipate CoA-transferase (EC 2.8.3.6), no gene assigned.
- ATP + CoA + 3,4-Dihydroxy-trans-cinnamate → AMP + Diphosphate + Caffeoyl-CoA in the cytosol. Feruloyl coenzyme A synthetase  AMP forming (EC 6.2.1.12), encoded by WP_092059507.1.
- H2O + Caffeoyl-CoA → Acetyl-CoA + 3,4-dihydroxybenzaldehyde in the cytosol. Enoyl CoA hydratasealdolase, no gene assigned.
- H2O + NAD+ + 3,4-dihydroxybenzaldehyde → 2 H+ + NADH + 3,4-Dihydroxybenzoate in the cytosol. VNDH 3, encoded by WP_092066045.1.
- ATP + CoA + Ferulate → AMP + Diphosphate + Feruloyl-CoA in the cytosol. Feruloyl coenzyme A synthetase  AMP forming (EC 6.2.1.34), encoded by WP_092059507.1.
- H2O + Feruloyl-CoA → Acetyl-CoA + Vanillin in the cytosol. Enoyl coa hydratasealdolase (EC 4.1.2.41), no gene assigned.
- H2O + NAD+ + Vanillin → 2 H+ + NADH + Vanillate in the cytosol. VanillinNAD oxidoreductase (EC 1.2.1.67), encoded by WP_092066045.1.
- H+ + NADH + O2 + Vanillate → Formaldehyde + H2O + NAD+ + 3,4-Dihydroxybenzoate in the cytosol. Vanillateoxygen oxidoreductase  demethylating (EC 1.14.13.82), no gene assigned.

Genes: WP_092065903.1, WP_092061610.1, WP_092059507.1, WP_092065895.1, WP_092063270.1, WP_092065899.1, WP_092065901.1, WP_092066045.1